MapMan bin: Protein homeostasis > proteolysis > metallopeptidase activities > FtsH endopeptidase activities > FtsH mitochondrial protease complexes > FtsH3/10 matrix-AAA protease heterodimers > component Fts3/10
Species: Sorghum bicolor
Database: MapMan bin assignment (PLAZA 5.0)
Identifier: 19.4.5.8.1.2.1
Parent bin: Protein homeostasis > proteolysis > metallopeptidase activities > FtsH endopeptidase activities > FtsH mitochondrial protease complexes > FtsH3/10 matrix-AAA protease heterodimers

Genes assigned to this bin (2):
- LOC8058892 (ATP-dependent zinc metalloprotease FTSH 3, mitochondrial)
- LOC8072542 (ATP-dependent zinc metalloprotease FTSH 8, mitochondrial)
